MapMan bin: Vesicle trafficking > post-Golgi trafficking > coat protein recruiting
Species: Aquilegia oxysepala
Database: MapMan bin assignment (PLAZA 5.0)
Identifier: 22.3.2
Parent bin: Vesicle trafficking > post-Golgi trafficking
Child terms with annotated genes: Vesicle trafficking > post-Golgi trafficking > coat protein recruiting > ARF-GTPase (9); Vesicle trafficking > post-Golgi trafficking > coat protein recruiting > ARF-GTPase guanyl-nucleotide exchange (7); Vesicle trafficking > post-Golgi trafficking > coat protein recruiting > ARF-GTPase activation (9)

Vesicle trafficking > post-Golgi trafficking > coat protein recruiting > ARF-GTPase (9):
Aqoxy2G00918, Aqoxy323s001, Aqoxy3G01051, Aqoxy3G02079, Aqoxy3G02911, Aqoxy5G00380, Aqoxy5G01154, Aqoxy5G02738, Aqoxy7G03178

Vesicle trafficking > post-Golgi trafficking > coat protein recruiting > ARF-GTPase guanyl-nucleotide exchange (7):
Aqoxy4G02488, Aqoxy5G01765, Aqoxy6G00264, Aqoxy6G02695, Aqoxy6G02996, Aqoxy7G00597, Aqoxy7G03760

Vesicle trafficking > post-Golgi trafficking > coat protein recruiting > ARF-GTPase activation (9):
Aqoxy1G02759, Aqoxy3G02344, Aqoxy5G03158, Aqoxy3G04233, Aqoxy4G00010, Aqoxy2G00065, Aqoxy2G02040, Aqoxy4G02988, Aqoxy1G01039
